# Lipid metabolism > fatty acid synthesis > acetyl-CoA generation > acetyl-CoA synthetase

Organism: Chondrus crispus
Source: MapMan bin assignment (Mercator4 X4, Ensembl Plants 39)

Genes assigned to this bin (1):
- CHC_T00008320001 (acetyl-CoA synthetase)

Identifier: 5.1.3.3
Parent bin: Lipid metabolism > fatty acid synthesis > acetyl-CoA generation
